Glycerophospholipid metabolism in Cryobacterium lyxosi

Class: Membrane lipid metabolism. Proteins placed by automatic annotation (unreviewed entries).

Member: glycerol-3-phosphate dehydrogenase [NAD(P)(+)] (EC 1.1.1.94); glycerol-3-phosphate dehydrogenase (NAD(+)) (EC 1.1.1.8). Genes: gpsA (E3T27_15060, A0A4R8ZBX4)
  sn-glycerol 3-phosphate + NAD(+) = dihydroxyacetone phosphate + NADH + H(+) [RHEA:11092]
  sn-glycerol 3-phosphate + NADP(+) = dihydroxyacetone phosphate + NADPH + H(+) [RHEA:11096]
